EMBL GEMs Pseudanabaena biceps PCC 7429: Transport, Outer Membrane
Organism: Pseudanabaena biceps PCC 7429
15 reactions and 3 genes.
The model file names no subsystems; reactions are grouped by the subsystem or pathway that their identifiers have in BiGG, VMH, KEGG or MetaCyc, so a group may be only a fragment of its pathway.

1. 3,4DHBZt2 (3_4DHBZt2)
   3,4-Dihydroxybenzoate [extracellular space] ⇌ 3,4-Dihydroxybenzoate [periplasm]

2. 3OXOADPt LPAREN ex RPAREN (3OXOADPt_ex)
   3-Oxoadipate [extracellular space] ⇌ 3-Oxoadipate [periplasm]

3. Adenosine transport via diffusion (extracellular to periplasm) (ADNtex)
   Adenosine [extracellular space] ⇌ Adenosine [periplasm]

4. Arsenate transporter (extracellular to periplasm) (ASO4tex)
   Arsenate [extracellular space] ⇌ Arsenate [periplasm]

5. Deoxyadenosine transport via diffusion (extracellular to periplasm) (DADNtex)
   Deoxyadenosine [extracellular space] ⇌ Deoxyadenosine [periplasm]

6. Deoxycytidine transport via diffusion (extracellular to periplasm) (DCYTtex)
   Deoxycytidine [extracellular space] ⇌ Deoxycytidine [periplasm]

7. Fe-enterobactin transport via ton system (extracellular) (FEENTERtonex)
   Fe-enterobactin [extracellular space] + H+ [periplasm] → H+ [cytosol] + Fe-enterobactin [periplasm]

8. Bicarbonate transport via diffusion (extracellular to periplasm) (HCO3tex)
   Bicarbonate [extracellular space] ⇌ Bicarbonate [periplasm]

9. Inosine transport via diffusion (extracellular to periplasm) (INStex)
   Inosine [extracellular space] ⇌ Inosine [periplasm]

10. Salmochelin S4 Fe III transport via ton system extracellular (SALCHS4FEtonex)
   H+ [periplasm] + Salmochelin-S4-Fe-III [extracellular space] → H+ [cytosol] + Salmochelin-S4-Fe-III [periplasm]

11. Uridine transport via diffusion (extracellular to periplasm) (URItex)
   Uridine [extracellular space] ⇌ Uridine [periplasm]

12. Novobiocin transport via diffusion (extracellular to periplasm) (NOVBCNtex)
   Novobiocin [extracellular space] ⇌ Novobiocin [periplasm]
   Genes: none (spontaneous)

13. Novobiocin transport via TolC system (NOVBCNtpp)
   H+ [periplasm] + Novobiocin [periplasm] → H+ [cytosol] + Novobiocin [extracellular space]
   Genes: WP_009626690.1 and WP_009629411.1 and WP_009629699.1

14. Rifampin transport via diffusion (extracellular to periplasm) (RFAMPtex)
   Rifampin [extracellular space] ⇌ Rifampin [periplasm]
   Genes: none (spontaneous)

15. Rifampin transport via TolC system (RFAMPtpp)
   H+ [periplasm] + Rifampin [periplasm] → H+ [cytosol] + Rifampin [extracellular space]
   Genes: WP_009626690.1 and WP_009629411.1 and WP_009629699.1